Receptor: ADGRE5
Organism: Bos taurus
Protein name: Adhesion G protein-coupled receptor E5

Ligands in cell-cell communication lists:
1. CD55: listed by ConnectomeDB2025; inferred from the human pair; PMID 12417446, 9064337
2. ITGA5 (Integrin alpha-5): listed by ConnectomeDB2025; inferred from the human pair; PMID 15576472
3. ITGB1 (Integrin beta-1): listed by ConnectomeDB2025; inferred from the human pair; PMID 15576472
4. THY1: listed by ConnectomeDB2025; inferred from the human pair; PMID 22210915